Chorismate biosynthesis in Methyloceanibacter superfactus

Class: Metabolic intermediate biosynthesis. Proteins placed by automatic annotation (unreviewed entries).

Sub-pathway: chorismate from D-erythrose 4-phosphate and phosphoenolpyruvate
Step 2 of 7: 3-dehydroquinate synthase (EC 4.2.3.4). Genes: aroB (AUC69_10240, A0A1E3VYB8)
  7-phospho-2-dehydro-3-deoxy-D-arabino-heptonate = 3-dehydroquinate + phosphate [RHEA:21968]
Step 3 of 7: 3-dehydroquinate dehydratase (EC 4.2.1.10). Genes: aroQ (AUC69_13260, A0A1E3VU64)
  3-dehydroquinate = 3-dehydroshikimate + H2O [RHEA:21096]
Step 4 of 7: shikimate dehydrogenase (NADP(+)) (EC 1.1.1.25). Genes: aroE (AUC69_11940, A0A1E3VUV1)
  shikimate + NADP(+) = 3-dehydroshikimate + NADPH + H(+) [RHEA:17737]
Step 5 of 7: shikimate kinase (EC 2.7.1.71). Genes: aroK (AUC69_10235, A0A1E3VXK7)
  shikimate + ATP = 3-phosphoshikimate + ADP + H(+) [RHEA:13121]
Step 6 of 7: 3-phosphoshikimate 1-carboxyvinyltransferase (EC 2.5.1.19). Genes: aroA (AUC69_05880, A0A1E3W7F1)
  3-phosphoshikimate + phosphoenolpyruvate = 5-O-(1-carboxyvinyl)-3-phosphoshikimate + phosphate [RHEA:21256]
Step 7 of 7: chorismate synthase (EC 4.2.3.5). Genes: aroC (AUC69_03790, A0A1E3VJL6)
  5-O-(1-carboxyvinyl)-3-phosphoshikimate = chorismate + phosphate [RHEA:21020]
